A KEGG organism pathway
Organism: Sphingosinicella microcystinivorans (Prokaryotes > Bacteria > Alphaproteobacteria > Sphingosinicella)
Derived from the reference map by orthology, which does not show that the pathway is active here.

[Genes]
  secY (SmB9_13180): protein translocase subunit SecY [K03076]
  secE (SmB9_15830): protein translocase subunit SecE [K03073]
  secG (SmB9_25810): preprotein translocase subunit SecG [K03075]
  SmB9_29790: hypothetical protein [K03072]
  secF (SmB9_29780): protein-export membrane protein SecF [K03074]
  SmB9_29800: preprotein translocase subunit YajC [K03210]
  yidC (SmB9_15070): membrane protein insertase YidC [K03217]
  secA (SmB9_12910): protein translocase subunit SecA [K03070; EC 7.4.2.8]
  SmB9_06430: hypothetical protein [K03071]
  ffh (SmB9_12470): signal recognition particle protein [K03106; EC 3.6.5.4]
  SmB9_12420: hypothetical protein [K03110]
  tatA (SmB9_35180): Sec-independent protein translocase protein TatA [K03116]
  SmB9_35170: hypothetical protein [K03117]
  tatC (SmB9_35160): Sec-independent protein translocase protein TatC [K03118]
  sipF (SmB9_23360): signal peptidase I [K03100; EC 3.4.21.89]
  SmB9_34590: signal peptidase I [K03100; EC 3.4.21.89]
  lspA (SmB9_05930): lipoprotein signal peptidase [K03101; EC 3.4.23.36]

Name of this pathway: Protein export - Sphingosinicella microcystinivorans
KEGG pathway smic03060
Class: Genetic Information Processing > Folding, sorting and degradation
